Histidine metabolism in Actinoplanes regularis DSM 43151
Subsystem of EMBL GEMs Actinoplanes regularis DSM 43151, a genome-scale metabolic model of Actinoplanes regularis DSM 43151. It holds 16 reactions and 19 genes.
The model file names no subsystems; reactions are grouped by the subsystem or pathway that their identifiers have in BiGG, VMH, KEGG or MetaCyc, so a group may be only a fragment of its pathway.

1. Allantoate amidinohydrolase  reversible, EC 3.5.3.4
   Allantoate + H2O <=> (-)-Ureidoglycolate + Urea  (cytosol)
   Genes: WP_089295472.1 or WP_089296505.1

2. Phosphoribosylpyrophosphate synthetase, EC 2.7.6.1
   ATP + Alpha-D-Ribose 5-phosphate <=> AMP + H+ + 5-Phospho-alpha-D-ribose 1-diphosphate  (cytosol)
   Genes: WP_089291669.1 or WP_089296387.1

3. ATP phosphoribosyltransferase, EC 2.4.2.17
   ATP + 5-Phospho-alpha-D-ribose 1-diphosphate => Diphosphate + 1-(5-Phosphoribosyl)-ATP  (cytosol)
   Genes: WP_089296815.1

4. Phosphoribosyl-ATP pyrophosphatase, EC 3.6.1.31
   H2O + 1-(5-Phosphoribosyl)-ATP => H+ + Diphosphate + 1-(5-Phosphoribosyl)-AMP  (cytosol)
   Genes: WP_089296816.1

5. Phosphoribosyl-AMP cyclohydrolase, EC 3.5.4.19
   H2O + 1-(5-Phosphoribosyl)-AMP => 1-(5-Phosphoribosyl)-5-[(5-phosphoribosylamino)methylideneamino]imidazole-4-carboxamide  (cytosol)
   Genes: WP_089292263.1

6. 1-(5-phosphoribosyl)-5-[(5-phosphoribosylamino)methylideneamino)imidazole-4-carboxamide isomerase, EC 5.3.1.16
   1-(5-Phosphoribosyl)-5-[(5-phosphoribosylamino)methylideneamino]imidazole-4-carboxamide <=> 5-[(5-phospho-1-deoxyribulos-1-ylamino)methylideneamino]-1-(5-phosphoribosyl)imidazole-4-carboxamide  (cytosol)
   Genes: WP_089292275.1

7. Imidazole-glycerol-3-phosphate synthase, EC 4.1.3.-
   L-Glutamine + 5-[(5-phospho-1-deoxyribulos-1-ylamino)methylideneamino]-1-(5-phosphoribosyl)imidazole-4-carboxamide => 5-Amino-1-(5-Phospho-D-ribosyl)imidazole-4-carboxamide + D-erythro-1-(Imidazol-4-yl)glycerol 3-phosphate + L-Glutamate + H+  (cytosol)
   Genes: WP_089292273.1

8. Imidazoleglycerol-phosphate dehydratase, EC 4.2.1.19
   D-erythro-1-(Imidazol-4-yl)glycerol 3-phosphate => H2O + 3-(Imidazol-4-yl)-2-oxopropyl phosphate  (cytosol)
   Genes: WP_045741337.1

9. Histidinol-phosphate transaminase, EC 2.6.1.9
   L-Glutamate + 3-(Imidazol-4-yl)-2-oxopropyl phosphate => 2-Oxoglutarate + L-Histidinol phosphate  (cytosol)
   Genes: WP_089292278.1 or WP_089295336.1 or WP_089297575.1

10. Histidinol-phosphatase, EC 3.1.3.15
   H2O + L-Histidinol phosphate => L-Histidinol + Phosphate  (cytosol)
   Genes: WP_089291499.1

11. Histidinol dehydrogenase, EC 1.1.1.23
   H2O + L-Histidinol + 2 Nicotinamide adenine dinucleotide => 3 H+ + L-Histidine + 2 Nicotinamide adenine dinucleotide - reduced  (cytosol)
   Genes: WP_089292279.1

12. Histidase r, EC 4.3.1.3
   L-Histidine => Ammonium + Urocanate  (cytosol)
   Genes: WP_089295475.1

13. Urocanase, EC 4.2.1.49
   H2O + Urocanate => 4-Imidazolone-5-propanoate  (cytosol)
   Genes: WP_089295566.1

14. Imidazolonepropionase, EC 3.5.2.7
   H2O + 4-Imidazolone-5-propanoate => H+ + N-Formimidoyl-L-glutamate  (cytosol)
   Genes: WP_089295474.1

15. FORGLUIH, EC 3.5.3.13
   2 H+ + H2O + N-Formimidoyl-L-glutamate => Ammonia + N-Formyl-L-glutamate  (cytosol)
   Genes: WP_089295473.1

16. N-Formyl-L-glutamate amidohydrolase, EC 3.5.1.68
   H2O + N-Formyl-L-glutamate => Formate + L-Glutamate + 2 H+  (cytosol)

Genes: WP_089295472.1, WP_089296505.1, WP_089296815.1, WP_089295473.1, WP_089295475.1, WP_089292279.1, WP_089291499.1, WP_089292278.1, WP_089295336.1, WP_089297575.1, WP_089292273.1, WP_045741337.1, WP_089295474.1, WP_089292263.1, WP_089296816.1, WP_089292275.1, WP_089291669.1, WP_089296387.1, WP_089295566.1